Trehalose biosynthesis in Haladaptatus paucihalophilus DX253

Class: Glycan biosynthesis. Proteins placed by automatic annotation (unreviewed entries).

Member: trehalose-phosphatase (EC 3.1.3.12). Genes: SAMN05444342_2454 (E7QTX1)
  alpha,alpha-trehalose 6-phosphate + H2O = alpha,alpha-trehalose + phosphate [RHEA:23420]
